# Selenocompound metabolism - Brucepastera parasyntrophica
KEGG pathway bpaa00450
Organism: Brucepastera parasyntrophica (Prokaryotes > Bacteria > Spirochaetota > Brucepastera)
The steps and any description are KEGG's general ones. This genome's genes are matched to them by orthology.
Class: Metabolism > Metabolism of other amino acids

Reactions
* L-Selenomethionine => Selenomethionyl-tRNA(Met). ATP + L-Selenomethionine + tRNA(Met) <=> AMP + Diphosphate + Selenomethionyl-tRNA(Met) (R04773, EC 6.1.1.10). Catalysed by methionyl-tRNA synthetase: metG (K7I13_01395).
* Selenite => Hydrogen selenide. Hydrogen selenide + 3 NADP+ + 3 H2O <=> Selenite + 3 NADPH + 5 H+ (R03596, EC 1.8.1.9). Catalysed by thioredoxin reductase (NADPH): trxB (K7I13_11905).
* Methylselenic acid => Methaneselenol. 2 NADPH + 2 H+ + Methylselenic acid <=> 2 NADP+ + 2 H2O + Methaneselenol (R09372, EC 1.8.1.9). Catalysed by thioredoxin reductase (NADPH): trxB.
